Organism: Mycolicibacterium sediminis. Proteins placed by automatic annotation (unreviewed entries).

Sub-pathway: (R,R)-butane-2,3-diol from pyruvate
Step 2 of 3: acetolactate decarboxylase (EC 4.1.1.5). Genes: alsD (MSEDJ_11750, A0A7I7QL29)
  (2S)-2-acetolactate + H(+) = (R)-acetoin + CO2 [RHEA:21580]

Pathway: (R,R)-butane-2,3-diol biosynthesis (polyol metabolism) in Mycolicibacterium sediminis.
